NADH dehydrogenase in Octadecabacter arcticus 238

Genome GCF_000155735.2 (Alphaproteobacteria); 15 of 15 orthologous groups present.

- NuoB, NADH:ubiquinone oxidoreductase 20 kD subunit (chain B) or related Fe-S oxidoreductase (COG0377; EC 7.1.1.2): OA238_RS15780 (WP_015495944.1, 177 aa)
  a ubiquinone + NADH + 5 H(+)(in) = a ubiquinol + NAD(+) + 4 H(+)(out)
- NuoD, NADH:ubiquinone oxidoreductase 49 kD subunit (chain D) (COG0649; EC 7.1.1.2): OA238_RS15765 (WP_015495942.1, 415 aa)
  a ubiquinone + NADH + 5 H(+)(in) = a ubiquinol + NAD(+) + 4 H(+)(out)
- NuoK, NADH:ubiquinone oxidoreductase subunit 11 or 4L (chain K) (COG0713; EC 7.1.1.2): OA238_RS15685 (WP_015495926.1, 101 aa)
  a ubiquinone + NADH + 5 H(+)(in) = a ubiquinol + NAD(+) + 4 H(+)(out)
- NuoA, NADH:ubiquinone oxidoreductase subunit 3 (chain A) (COG0838; EC 7.1.1.2): OA238_RS15785 (WP_044036974.1, 121 aa)
  a ubiquinone + NADH + 5 H(+)(in) = a ubiquinol + NAD(+) + 4 H(+)(out)
- NuoJ, NADH:ubiquinone oxidoreductase subunit 6 (chain J) (COG0839; EC 7.1.1.2): OA238_RS15690 (WP_015495927.1, 201 aa)
  a ubiquinone + NADH + 5 H(+)(in) = a ubiquinol + NAD(+) + 4 H(+)(out)
- NuoC, NADH:ubiquinone oxidoreductase 27 kD subunit (chain C) (COG0852; EC 7.1.1.2): OA238_RS15775 (WP_015495943.1, 215 aa)
  a ubiquinone + NADH + 5 H(+)(in) = a ubiquinol + NAD(+) + 4 H(+)(out)
- NuoH, NADH:ubiquinone oxidoreductase subunit 1 (chain H) (COG1005; EC 7.1.1.2): OA238_RS15705 (WP_015495930.1, 346 aa)
  a ubiquinone + NADH + 5 H(+)(in) = a ubiquinol + NAD(+) + 4 H(+)(out)
- NuoN, NADH:ubiquinone oxidoreductase subunit 2 (chain N) (COG1007; EC 7.1.1.2): OA238_RS15670 (WP_015495923.1, 479 aa)
  a ubiquinone + NADH + 5 H(+)(in) = a ubiquinol + NAD(+) + 4 H(+)(out)
- NuoM, NADH:ubiquinone oxidoreductase subunit 4 (chain M) (COG1008; EC 7.1.1.2): OA238_RS15675 (WP_015495924.1, 513 aa)
  a ubiquinone + NADH + 5 H(+)(in) = a ubiquinol + NAD(+) + 4 H(+)(out)
- NuoL, Membrane H+-translocase/NADH:ubiquinone oxidoreductase subunit 5 (chain L)/Multisubunit Na+/H+ antiporter, MnhA subunit (COG1009; EC 7.1.1.2): OA238_RS02045 (WP_015493867.1, 958 aa), OA238_RS15680 (WP_015495925.1, 719 aa)
  a ubiquinone + NADH + 5 H(+)(in) = a ubiquinol + NAD(+) + 4 H(+)(out)
- NuoG, NADH dehydrogenase/NADH:ubiquinone oxidoreductase 75 kD subunit (chain G) (COG1034; EC 7.1.1.2): OA238_RS15715 (WP_015495932.1, 687 aa)
  a ubiquinone + NADH + 5 H(+)(in) = a ubiquinol + NAD(+) + 4 H(+)(out)
- NuoI, Formate hydrogenlyase subunit 6/NADH:ubiquinone oxidoreductase 23 kD subunit (chain I) (COG1143; EC 7.1.1.2): OA238_RS15700 (WP_015495929.1, 164 aa)
  a ubiquinone + NADH + 5 H(+)(in) = a ubiquinol + NAD(+) + 4 H(+)(out)
- NuoF, NADH:ubiquinone oxidoreductase, NADH-binding 51 kD subunit (chain F) (COG1894; EC 7.1.1.2): OA238_RS04945 (WP_015494333.1, 571 aa), OA238_RS15735 (WP_015495936.1, 427 aa)
  a ubiquinone + NADH + 5 H(+)(in) = a ubiquinol + NAD(+) + 4 H(+)(out)
- NuoE, NADH:ubiquinone oxidoreductase 24 kD subunit (chain E) (COG1905; EC 7.1.1.2): OA238_RS04945 (WP_015494333.1, 571 aa), OA238_RS15750 (WP_015495939.1, 354 aa)
  a ubiquinone + NADH + 5 H(+)(in) = a ubiquinol + NAD(+) + 4 H(+)(out)
- NDUFA12, NADH:ubiquinone oxidoreductase NDUFA12 subunit (Leigh syndrome) (COG3761): OA238_RS13835 (WP_015495636.1, 127 aa)
